AMP biosynthesis via salvage pathway in Persicimonas caeni

Class: Purine metabolism. Proteins placed by automatic annotation (unreviewed entries).

Sub-pathway: AMP from ADP
Step 1 of 1: adenylate kinase (EC 2.7.4.3). Genes: adk (FIV42_18500, A0A4Y6PWG3)
  AMP + ATP = 2 ADP [RHEA:12973]

Sub-pathway: AMP from adenine
Step 1 of 1: adenine phosphoribosyltransferase (EC 2.4.2.7). Genes: apt (FIV42_26325, A0A4Y6Q0M3)
  AMP + diphosphate = 5-phospho-alpha-D-ribose 1-diphosphate + adenine [RHEA:16609]
